Pentose phosphate pathway in Candidozyma duobushaemuli

Class: Carbohydrate degradation. Proteins placed by automatic annotation (unreviewed entries).

Sub-pathway: D-ribose 5-phosphate from D-ribulose 5-phosphate (non-oxidative stage)
Step 1 of 1: ribose-5-phosphate isomerase (EC 5.3.1.6). Genes: CXQ87_002710 (A0A2V1AAH6)
  aldehydo-D-ribose 5-phosphate = D-ribulose 5-phosphate [RHEA:14657]

Sub-pathway: D-glyceraldehyde 3-phosphate and beta-D-fructose 6-phosphate from D-ribose 5-phosphate and D-xylulose 5-phosphate (non-oxidative stage)
Step 2 of 3: transaldolase (EC 2.2.1.2). Genes: CXQ87_003984 (A0A2V1ADG1)
  D-sedoheptulose 7-phosphate + D-glyceraldehyde 3-phosphate = D-erythrose 4-phosphate + beta-D-fructose 6-phosphate [RHEA:17053]

Sub-pathway: D-ribulose 5-phosphate from D-glucose 6-phosphate (oxidative stage)
Step 1 of 3: glucose-6-phosphate dehydrogenase (NADP(+)) (EC 1.1.1.49); glucose-6-phosphate dehydrogenase [NAD(P)(+)] (EC 1.1.1.363). Genes: CXQ87_001542 (A0A2V1A5U7)
  D-glucose 6-phosphate + NADP(+) = 6-phospho-D-glucono-1,5-lactone + NADPH + H(+) [RHEA:15841]
Step 3 of 3: phosphogluconate dehydrogenase (NADP(+)-dependent, decarboxylating) (EC 1.1.1.44). Genes: CXQ87_004793 (A0A2V1AEJ5)
  6-phospho-D-gluconate + NADP(+) = D-ribulose 5-phosphate + CO2 + NADPH [RHEA:10116]

Sub-pathway: D-xylulose 5-phosphate from D-ribulose 5-phosphate (non-oxidative stage)
Step 1 of 1: ribulose-phosphate 3-epimerase (EC 5.1.3.1). Genes: CXQ87_002132 (A0A2V1A7F9)
  D-ribulose 5-phosphate = D-xylulose 5-phosphate [RHEA:13677]
